L-cysteine biosynthesis in Siminovitchia fortis

Class: Amino-acid biosynthesis. Proteins placed by automatic annotation (unreviewed entries).

Sub-pathway: L-cysteine from L-serine
Step 1 of 2: serine O-acetyltransferase (EC 2.3.1.30). Genes: cysE (D4N35_009295, A0A443ISQ9)
  L-serine + acetyl-CoA = O-acetyl-L-serine + CoA [RHEA:24560]
Step 2 of 2: cysteine synthase (EC 2.5.1.47). Genes: cysK (D4N35_016510, A0A443IJK6)
  O-acetyl-L-serine + hydrogen sulfide = L-cysteine + acetate [RHEA:14829]
